Organism: Streptomyces alkaliphilus. Proteins placed by automatic annotation (unreviewed entries).

Sub-pathway: L-glutamate 5-semialdehyde from L-glutamate
Step 2 of 2: glutamate-5-semialdehyde dehydrogenase (EC 1.2.1.41). Genes: proA (FNQ90_18310, A0A7W3TG18)
  L-glutamate 5-semialdehyde + phosphate + NADP(+) = L-glutamyl 5-phosphate + NADPH + H(+) [RHEA:19541]

Sub-pathway: L-proline from L-glutamate 5-semialdehyde
Step 1 of 1: pyrroline-5-carboxylate reductase (EC 1.5.1.2). Genes: proC (FNQ90_20525, A0A7W3Y3G0)
  L-proline + NAD(+) = (S)-1-pyrroline-5-carboxylate + NADH + 2 H(+) [RHEA:14105]
  L-proline + NADP(+) = (S)-1-pyrroline-5-carboxylate + NADPH + 2 H(+) [RHEA:14109]

Not placed at a step:
Other members. Genes: rocD (FNQ90_22855, A0A7W3Y3Q6), FNQ90_23230 (A0A7W3Y3X8)

Pathway: L-proline biosynthesis (amino-acid biosynthesis) in Streptomyces alkaliphilus.
